# Protein homeostasis > protein quality control > Hsp90 chaperone system

Organism: Magnolia biondii
Source: MapMan bin assignment (PLAZA 5.0)

Protein homeostasis > protein quality control > Hsp90 chaperone system > chaperone (Hsp90) (10):
MBI04_g26967_MAGBIO MBI05_g33509_MAGBIO MBI05_g33510_MAGBIO MBI11_g14403_MAGBIO MBI14_g11782_MAGBIO MBI14_g37596_MAGBIO MBI16_g26375_MAGBIO MBI18_g25896_MAGBIO MBI18_g33632_MAGBIO MBI18_g48144_MAGBIO

Protein homeostasis > protein quality control > Hsp90 chaperone system > Hsp90-co-chaperone (P23) (8):
- MBI18_g33627_MAGBIO
- MBI16_g35586_MAGBIO
- MBI07_g43660_MAGBIO
- MBI13_g30265_MAGBIO
- MBI05_g08791_MAGBIO
- MBI18_g08109_MAGBIO
- MBI11_g02051_MAGBIO
- MBI05_g00398_MAGBIO

Protein homeostasis > protein quality control > Hsp90 chaperone system > Hsp90-co-chaperone (SGT1) (1):
MBI06_g33537_MAGBIO

Identifier: 19.1.6
Parent bin: Protein homeostasis > protein quality control
Child terms with annotated genes: Protein homeostasis > protein quality control > Hsp90 chaperone system > chaperone (Hsp90) (10); Protein homeostasis > protein quality control > Hsp90 chaperone system > Hsp90-co-chaperone (P23) (8); Protein homeostasis > protein quality control > Hsp90 chaperone system > Hsp90-co-chaperone (SGT1) (1)
